Peptidoglycan recycling in Vitreoscilla filiformis

Class: Cell wall biogenesis. Proteins placed by automatic annotation (unreviewed entries).

Member: anhydro-N-acetylmuramic acid kinase (EC 2.7.1.170). Genes: anmK (VITFI_CDS1479, A0A221KEI7)
  1,6-anhydro-N-acetyl-beta-muramate + ATP + H2O = N-acetyl-D-muramate 6-phosphate + ADP + H(+) [RHEA:24952]
Member: UDP-N-acetylmuramate L-alanyl-gamma-D-glutamyl-meso-2,6-diaminoheptanedioate ligase (EC 6.3.2.45). Genes: mpl (VITFI_CDS3078, A0A221KIR0)
  UDP-N-acetyl-alpha-D-muramate + L-alanyl-gamma-D-glutamyl-meso-2,6-diaminopimelate + ATP = UDP-N-acetyl-alpha-D-muramoyl-L-alanyl-gamma-D-glutamyl-meso-2,6-diaminopimelate + ADP + phosphate + H(+) [RHEA:29563]
Other members. Genes: nagZ (VITFI_CDS0463, A0A221KB42)
